Organism: Polaribacter haliotis. Proteins placed by automatic annotation (unreviewed entries).

Sub-pathway: N(2)-acetyl-L-ornithine from L-glutamate
Step 2 of 4: acetylglutamate kinase (EC 2.7.2.8). Genes: argB (H9I45_01465, A0A7L8AH67)
  N-acetyl-L-glutamate + ATP = N-acetyl-L-glutamyl 5-phosphate + ADP [RHEA:14629]
Step 3 of 4: N-acetyl-gamma-glutamyl-phosphate reductase (EC 1.2.1.38). Genes: argC (H9I45_01495, A0A7L8AGK4)
  N-acetyl-L-glutamate 5-semialdehyde + phosphate + NADP(+) = N-acetyl-L-glutamyl 5-phosphate + NADPH + H(+) [RHEA:21588]

Sub-pathway: carbamoyl phosphate from bicarbonate
Step 1 of 1: carbamoyl-phosphate synthase (glutamine-hydrolyzing) (EC 6.3.5.5). Genes: carA (H9I45_07335, A0A7L8AJR5)
  hydrogencarbonate + L-glutamine + 2 ATP + H2O = carbamoyl phosphate + L-glutamate + 2 ADP + phosphate + 2 H(+) [RHEA:18633]
  L-glutamine + H2O = L-glutamate + NH4(+) [RHEA:15889]

Sub-pathway: L-arginine from L-ornithine and carbamoyl phosphate
Step 3 of 3: argininosuccinate lyase (EC 4.3.2.1). Genes: argH (H9I45_01455, A0A7L8AGN8)
  2-(N(omega)-L-arginino)succinate = fumarate + L-arginine [RHEA:24020]

Not placed at a step:
Member: N-succinylornithine carbamoyltransferase (EC 2.1.3.11). Genes: argF' (H9I45_01470, A0A7L8AGP5)
  N(2)-succinyl-L-ornithine + carbamoyl phosphate = N(2)-succinyl-L-citrulline + phosphate + H(+) [RHEA:25884]
Other members. Genes: H9I45_01500 (A0A7L8AGL0)

Pathway: L-arginine biosynthesis (amino-acid biosynthesis) in Polaribacter haliotis.
